Pathway: D-Amino acid metabolism - Burkholderia thailandensis E254
KEGG pathway bthe00470
Organism: Burkholderia thailandensis E254 (Prokaryotes > Bacteria > Betaproteobacteria > Burkholderia)
Derived from the reference map by orthology, which does not show that the pathway is active here.
Class: Metabolism > Metabolism of other amino acids

## Hydroxyproline degradation, trans-4-hydroxy-L-proline => 2-oxoglutarate (module M00948, complete in this genome)
1) Hydroxyproline <=> cis-4-Hydroxy-D-proline (R03296, EC 5.1.1.8). Catalysed by 4-hydroxyproline epimerase: BTN_4473.
2) cis-4-Hydroxy-D-proline => 1-Pyrroline-4-hydroxy-2-carboxylate. cis-4-Hydroxy-D-proline + Acceptor <=> 1-Pyrroline-4-hydroxy-2-carboxylate + Reduced acceptor (R11428, EC 1.5.99.-). Catalysed by D-hydroxyproline dehydrogenase subunit beta: BTN_4472; D-hydroxyproline dehydrogenase subunit alpha: BTN_4470; D-hydroxyproline dehydrogenase subunit gamma: BTN_4471.
3) 1-Pyrroline-4-hydroxy-2-carboxylate => 2,5-Dioxopentanoate. 1-Pyrroline-4-hydroxy-2-carboxylate + H2O <=> 2,5-Dioxopentanoate + Ammonia (R02280, EC 3.5.4.22). Catalysed by 1-pyrroline-4-hydroxy-2-carboxylate deaminase: BTN_4474.
4) 2,5-Dioxopentanoate => 2-Oxoglutarate. 2,5-Dioxopentanoate + NADP+ + H2O <=> 2-Oxoglutarate + NADPH + H+ (R00264, EC 1.2.1.26). Catalysed by 2,5-dioxopentanoate dehydrogenase: BTN_1203, BTN_4044, BTN_4476, BTN_4821.

## Further reactions
  D-Ornithine <=> 5-Amino-2-oxopentanoic acid. D-Ornithine + 2-Oxo acid <=> 5-Amino-2-oxopentanoic acid + D-Amino acid (R02459, EC 2.6.1.21). Catalysed by D-alanine transaminase: BTN_1394.
  D-Arginine <=> 5-Guanidino-2-oxopentanoate. D-Arginine + 2-Oxo acid <=> 5-Guanidino-2-oxopentanoate + D-Amino acid (R02924, EC 2.6.1.21). Catalysed by D-alanine transaminase: BTN_1394.
  L-Arginine <=> D-Arginine (R00567, EC 5.1.1.10). Catalysed by amino-acid racemase: BTN_3777.
  L-Alanine <=> D-Alanine (R00401, EC 5.1.1.1). Catalysed by alanine racemase: alr (BTN_3076), alr (BTN_4129).
  D-Alanine <=> Pyruvate. D-Alanine + 2-Oxoglutarate <=> Pyruvate + D-Glutamate (R01148, EC 2.6.1.21). Catalysed by D-alanine transaminase: BTN_1394.
  D-Alanine => D-Alanyl-D-alanine. ATP + 2 D-Alanine <=> ADP + Orthophosphate + D-Alanyl-D-alanine (R01150, EC 6.3.2.4). Catalysed by D-alanine-D-alanine ligase: BTN_572.
  D-Alanine <=> Pyruvate. D-Amino acid + Pyruvate <=> 2-Oxo acid + D-Alanine (R01344, EC 2.6.1.21). Catalysed by D-alanine transaminase: BTN_1394.
  L-Glutamine <=> D-Glutamine (R00579, EC 5.1.1.10). Catalysed by amino-acid racemase: BTN_3777.
  D-Glutamine => D-Glutamate. D-Glutamine + H2O <=> D-Glutamate + Ammonia (R01579, EC 3.5.1.2). Catalysed by glutaminase: glsA (BTN_4199).
  D-Glutamate => UDP-N-acetylmuramoyl-L-alanyl-D-glutamate. ATP + UDP-N-acetylmuramoyl-L-alanine + D-Glutamate <=> ADP + Orthophosphate + UDP-N-acetylmuramoyl-L-alanyl-D-glutamate (R02783, EC 6.3.2.9). Catalysed by UDP-N-acetylmuramoylalanine--D-glutamate ligase: murD (BTN_576).
  L-Glutamate <=> D-Glutamate (R00260, EC 5.1.1.3). Catalysed by glutamate racemase: murI (BTN_4425).
  L-Serine <=> D-Serine (R00589, EC 5.1.1.10). Catalysed by amino-acid racemase: BTN_3777.
  D-Serine <=> Pyruvate. D-Serine <=> Pyruvate + Ammonia (R00221, EC 4.3.1.18). Catalysed by D-serine dehydratase: dsdA (BTN_5035).
  L-Ornithine <=> D-Ornithine (R00672, EC 5.1.1.10). Catalysed by amino-acid racemase: BTN_3777.
  D-Phenylalanine => Phenylpyruvate. D-Phenylalanine + H2O + Quinone <=> Phenylpyruvate + Ammonia + Hydroquinone (R01374, EC 1.4.5.1). Catalysed by D-amino-acid dehydrogenase: BTN_5013, BTN_59.
  D-Phenylalanine <=> Phenylpyruvate. D-Phenylalanine + 2-Oxoglutarate <=> Phenylpyruvate + D-Glutamate (R01582, EC 2.6.1.21). Catalysed by D-alanine transaminase: BTN_1394.
  L-Cysteine <=> D-Cysteine (R00903, EC 5.1.1.10). Catalysed by amino-acid racemase: BTN_3777.
  D-Cysteine => Pyruvate. D-Cysteine + H2O <=> Hydrogen sulfide + Ammonia + Pyruvate (R01874, EC 4.4.1.15). Catalysed by D-cysteine desulfhydrase: BTN_3716.
  LL-2,6-Diaminoheptanedioate <=> meso-2,6-Diaminoheptanedioate (R02735, EC 5.1.1.7). Catalysed by diaminopimelate epimerase: dapF (BTN_1189).
  meso-2,6-Diaminoheptanedioate => L-Lysine. meso-2,6-Diaminoheptanedioate <=> L-Lysine + CO2 (R00451, EC 4.1.1.20). Catalysed by diaminopimelate decarboxylase: BTN_4502, lysA (BTN_736).
  L-Lysine <=> D-Lysine (R00460, EC 5.1.1.10). Catalysed by amino-acid racemase: BTN_3777.
  D-Lysine => 6-Amino-2-oxohexanoate. D-Lysine + 2-Oxo acid <=> 6-Amino-2-oxohexanoate + D-Amino acid (R02851, EC 2.6.1.21). Catalysed by D-alanine transaminase: BTN_1394.

## Compounds on the reference map, across all species
Pyruvate; L-Glutamate; 2-Oxoglutarate; Oxaloacetate; Glycine; L-Alanine; L-Lysine; L-Aspartate; L-Arginine; L-Glutamine; L-Serine; L-Methionine; L-Ornithine; L-Phenylalanine; Acetaldehyde; L-Cysteine; D-Alanine; Putrescine; L-Histidine; L-Proline; Phenylpyruvate; L-Threonine; D-Glutamate; D-Aspartate; 5-Aminopentanoate; 2,5-Dioxopentanoate; D-Ornithine; N-Acetyl-L-glutamate; LL-2,6-Diaminoheptanedioate; meso-2,6-Diaminoheptanedioate; UDP-N-acetylmuramoyl-L-alanyl-D-glutamate; D-Lysine; D-Serine; D-Proline; D-Arginine; D-Cysteine; D-Glutamine; D-Threonine; D-Methionine; D-Alanyl-D-alanine; 5-Amino-2-oxopentanoic acid; Hydroxyproline; 4-Methylthio-2-oxobutanoic acid; Bacitracin; Cadaverine; D-Lombricine; 5-Oxo-D-proline; D-Phenylalanine; N-Phospho-D-lombricine; 6-Amino-2-oxohexanoate; 2-Amino-4-oxopentanoic acid; cis-4-Hydroxy-D-proline; 1-Pyrroline-2-carboxylate; 5-Guanidino-2-oxopentanoate; 5-D-Glutamyl-D-glutamyl-peptide; (2R,4S)-2,4-Diaminopentanoate; O-D-Alanyl-poly(ribitol phosphate); 1-Pyrroline-4-hydroxy-2-carboxylate; D-Alanyl-alanyl-poly(glycerolphosphate); (2R,5S)-2,5-Diaminohexanoate; N-Acetyl-D-phenylalanine; 2-Amino-5-oxohexanoate; Linatine; 2-Oxo-4-hydroxy-5-aminovalerate; Pyrrole-2-carboxylate; D-Histidine; Staphylopine; (2S)-2-Amino-4-{[(1R)-1-carboxy-2-(1H-imidazol-4-yl)ethyl]amino}butanoate; N-Acetyl-D-glutamate

## Modules complete in this genome
  Hydroxyproline degradation, trans-4-hydroxy-L-proline => 2-oxoglutarate (M00948)

## Related pathways
  Glycolysis / Gluconeogenesis; Citrate cycle (TCA cycle); Alanine, aspartate and glutamate metabolism; Glycine, serine and threonine metabolism; Cysteine and methionine metabolism; Lysine biosynthesis; Lysine degradation; Arginine and proline metabolism; Histidine metabolism; Phenylalanine metabolism; Peptidoglycan biosynthesis; Pyruvate metabolism
